# Protein homeostasis > ubiquitin-proteasome system > N-degron pathways > Pro/N-degron pathway

Organism: Manihot esculenta
Source: MapMan bin assignment (MapMan store resource 540)

Protein homeostasis > ubiquitin-proteasome system > N-degron pathways > Pro/N-degron pathway > GID ubiquitination complex (24):
LOC110610864, LOC110606859, LOC110604251, LOC110609204, LOC110631129, LOC110625215, LOC110618153, LOC110624714, LOC110613759, LOC110609205, LOC110630222, LOC110609876, manes.15g081800, LOC110609458, LOC110604535, LOC110600803, LOC110619540, LOC110615314, LOC110622539, LOC110601050, LOC110628348, LOC110628623, LOC110614382, LOC110605358

Identifier: 19.2.1.3
Parent bin: Protein homeostasis > ubiquitin-proteasome system > N-degron pathways
Child terms with annotated genes: Protein homeostasis > ubiquitin-proteasome system > N-degron pathways > Pro/N-degron pathway > GID ubiquitination complex (24)
